One subsystem of 1307414.3 (emmamglass/ProbioticsAndWomensHealth), a genome-scale metabolic model of Vibrio injensis: 5 reactions and 9 genes.
The model file names no subsystems; reactions are grouped by the subsystem or pathway that their identifiers have in BiGG, VMH, KEGG or MetaCyc, so a group may be only a fragment of its pathway.
Identifiers like mmx:MmarC6_0803 are KEGG genes, often of other species, which seem to stand in for this genome's matching genes.

1. Reduced Ferredoxin:Acetylene Oxidoreductase (Atp-Hydrolysing), EC 1.18.6.1
   Ethyne + H2O + ATP + H+ + Reducedferredoxin <=> Ethylene + ADP + Phosphate + Oxidizedferredoxin  (cytosol)
   Genes: mmx:MmarC6_0803 or metf:CFE53_03355 or mvn:Mevan_1152

2. cis-1,3-Dichloropropene chlorohydrolase, EC 3.8.1.5
   cis-1,3-Dichloropropene + H2O <=> H+ + Cl- + cis-3-Chloro-2-propene-1-ol  (cytosol)
   Genes: dia:Dtpsy_1592

3. 1,2-Dichloroethane halidohydrolase, EC 3.8.1.5
   Dutch liquid + H2O <=> 2-Chloroethanol + H+ + Cl-  (cytosol)
   Genes: dia:Dtpsy_1592

4. trans-1,3-Dichloropropene chlorohydrolase, EC 3.8.1.5
   trans-1,3-Dichloropropene + H2O <=> trans-3-Chloro-2-propene-1-ol + H+ + Cl-  (cytosol)
   Genes: dia:Dtpsy_1592

5. cis-3-Chloro-2-propene-1-ol:NAD+ oxidoreductase, EC 1.1.1.1
   cis-3-Chloro-2-propene-1-ol + NAD <=> cis-3-Chloroallyl aldehyde + NADH + H+  (cytosol)
   Genes: jar:G7057_08870 or van:VAA_03354 or vfl:AL536_16730 or rpb:RPB_1148 or rpb:RPB_0946

Subsystem: Chloroalkane and chloroalkene degradation